Flagellar assembly - Adhaeribacter swui
KEGG pathway aswu02040
Organism: Adhaeribacter swui (Prokaryotes > Bacteria > Bacteroidota > Adhaeribacter)
Derived from the reference map by orthology, which does not show that the pathway is active here.
Class: Cellular Processes > Cell motility

## Genes
  HUW51_20875: sigma-70 family RNA polymerase sigma factor [K03086]
  rpoN (HUW51_02470): RNA polymerase factor sigma-54 [K03092]
